Protein pupylation in Actinoplanes campanulatus

Class: Protein modification. Proteins placed by automatic annotation (unreviewed entries).

Other members. Genes: pafA (FHR83_002596, A0A7W5AEP0)
